A KEGG organism pathway
Organism: Gavia stellata (red-throated loon) (Eukaryotes > Animals > Birds > other Neoaves)
Derived from the reference map by orthology, which does not show that the pathway is active here.
Only part of this genome's gene assignments is listed here.

Interactions and regulation (reference wiring, genes placed by orthology)
* The complex of EEA1 + RAB5A/RAB5C binds PIK3C3.
* The complex of DYNC1H1 group (DYNC1H1, DYNC1I1, DYNC1I2, DYNC1LI1, DYNC1LI2) + RAB7A binds the complex of 104252323 [TUBA] group (104252323 [TUBA], 104252655 [TUBA], 104256489 [TUBA], 104256490 [TUBA]) + TUBB1/TUBB4B/TUBB6.
* 104252323 [TUBA] group binds TUBB1/TUBB4B/TUBB6.

Genes
* PIK3C3 (104250711): phosphatidylinositol 3-kinase [K00914; EC 2.7.1.137]
* PIKFYVE (104251037): 1-phosphatidylinositol-3-phosphate 5-kinase [K00921; EC 2.7.1.150]
* PIK3CD (104258937): LOW QUALITY PROTEIN: phosphatidylinositol 4,5-bisphosphate 3-kinase catalytic subunit delta isoform [K00922; EC 2.7.1.153]
* PIK3CB (104260572): phosphatidylinositol 4,5-bisphosphate 3-kinase catalytic subunit beta isoform isoform X1 [K00922; EC 2.7.1.153]
* PIK3CA (104261063): LOW QUALITY PROTEIN: phosphatidylinositol 4,5-bisphosphate 3-kinase catalytic subunit alpha isoform [K00922; EC 2.7.1.153]
* 104261578: mast cell protease 1A-like [K01319; EC 3.4.21.20]
* CTSB (104255092): cathepsin B [K01363; EC 3.4.22.1]
* CTSL (104251926): cathepsin L [K01365; EC 3.4.22.15]
* 104256108: cathepsin S [K01368; EC 3.4.22.27]
* CTSS (104264334): cathepsin S [K01368; EC 3.4.22.27]
* CTSD (104262682): cathepsin D [K01379; EC 3.4.23.5]
* DNM3 (104260404): dynamin-3 [K01528; EC 3.6.5.5]
* DNM1 (104261519): dynamin-1 [K01528; EC 3.6.5.5]
* ATP6V1H (104251466): V-type H+-transporting ATPase subunit H [K02144]
* ATP6V1A (104252747): V-type H+-transporting ATPase subunit A [K02145; EC 7.1.2.2]
* ATP6V1B2 (104263052): V-type proton ATPase subunit B, brain isoform [K02147]
* ATP6V1C2 (104256900): V-type H+-transporting ATPase subunit C [K02148]
* ATP6V1C1 (104258618): V-type H+-transporting ATPase subunit C [K02148]
* ATP6V1D (104257577): V-type H+-transporting ATPase subunit D [K02149]
* ATP6V1E1 (104261475): V-type H+-transporting ATPase subunit E [K02150]
* ATP6V1G1 (104256541): V-type H+-transporting ATPase subunit G [K02152]
* ATP6V1G3 (104261175): V-type H+-transporting ATPase subunit G [K02152]
* ATP6V0E1 (104256913): V-type H+-transporting ATPase subunit e [K02153]
* ATP6V0A2 (104252266): V-type proton ATPase 116 kDa subunit a isoform 2 [K02154]
* ATP6V0A4 (104258517): V-type proton ATPase 116 kDa subunit a isoform 4 [K02154]
* ATP6V0A1 (104261993): V-type proton ATPase 116 kDa subunit a isoform 1 isoform X1 [K02154]
* ATP6V0C (104252888): V-type H+-transporting ATPase 16kDa proteolipid subunit [K02155]
* PIK3R1 (104257515): phosphatidylinositol 3-kinase regulatory subunit alpha isoform X1 [K02649]
* PIK3R3 (104259647): LOW QUALITY PROTEIN: phosphatidylinositol 3-kinase regulatory subunit gamma [K02649]
* PIK3R2 (104262659): phosphatidylinositol 3-kinase regulatory subunit beta-like [K02649]
* ATP6V0B (104259485): V-type H+-transporting ATPase 21kDa proteolipid subunit [K03661]
* ATP6AP1 (104258392): V-type H+-transporting ATPase S1 subunit [K03662]
* C3 (104264677): LOW QUALITY PROTEIN: complement C3 [K03990]
* MBL2 (104259206): mannose-binding lectin [K03991]
* 104256771: complement component (3b/4b) receptor 1 [K04011]
* CD14 (104250443): LOW QUALITY PROTEIN: monocyte differentiation antigen CD14 [K04391]
* RAC1 (104252813): ras-related C3 botulinum toxin substrate 1 [K04392]
* DCTN1 (104256821): LOW QUALITY PROTEIN: dynactin subunit 1 [K04648]
* THBS4 (104253321): LOW QUALITY PROTEIN: thrombospondin-4-like [K04659]
* THBS2 (104255486): thrombospondin-2 [K04659]
* COMP (104256751): cartilage oligomeric matrix protein [K04659]
* CFTR (104256497): cystic fibrosis transmembrane conductance regulator [K05031; EC 5.6.1.6]
* ACTG1 (104256358): actin, cytoplasmic 2-like [K05692]
* ACTB (104259915): actin, cytoplasmic 2 isoform X1 [K05692]
* ITGB1 (104258674): integrin beta-1 [K05719]
* SYK (104255974): tyrosine-protein kinase SYK [K05855; EC 2.7.10.2]
* 104259211: platelet glycoprotein 4-like [K06259]
* CD36 (104261285): platelet glycoprotein 4 [K06259]
* ITGB2 (104253531): integrin beta-2 [K06464]
* ITGA2 (104262900): integrin alpha-2 [K06481]
* ITGAV (104258876): integrin alpha-V [K06487]
* ITGB3 (104258643): LOW QUALITY PROTEIN: integrin beta-3 [K06493]
* LAMP1 (104252171): lysosome-associated membrane glycoprotein 1 [K06528]
* LAMP2 (104256787): lysosome-associated membrane glycoprotein 2 [K06528]
* 104256257: hepatic lectin-like [K06563]
* ITGB5 (104262518): integrin beta 5 [K06588]
* 104259360: LOW QUALITY PROTEIN: class II histocompatibility antigen, B-L beta chain-like [K06752]
* SEC61G (104252430): protein transport protein SEC61 subunit gamma and related proteins [K07342]
* 104252323: tubulin alpha-3 chain [K07374]
* 104252655: tubulin alpha-8 chain [K07374]
* 104256489: LOW QUALITY PROTEIN: tubulin alpha-3 chain-like [K07374]
* 104256490: tubulin alpha-1D chain-like [K07374]
* TUBB1 (104252222): tubulin beta-1 chain isoform X1 [K07375]
* TUBB4B (104255793): tubulin beta chain isoform X1 [K07375]
* TUBB6 (104262250): tubulin beta-5 chain [K07375]
* RAC2 (104252532): Ras-related C3 botulinum toxin substrate 2 [K07860]
* RAB27A (104251592): Ras-related protein Rab-27A [K07885]
* RAB27B (104250247): ras-related protein Rab-27B [K07886]
* RAB5A (104254657): ras-related protein Rab-5A [K07887]
* RAB5C (104254277): ras-related protein Rab-5C [K07889]
* RAB7A (104257279): ras-related protein Rab-7a isoform X1 [K07897; EC 3.6.5.2]
* NCF2 (104264642): neutrophil cytosolic factor 2 [K08010]
* NCF1 (104263874): neutrophil cytosolic factor 1 [K08011]
* NCF4 (104251411): neutrophil cytosolic factor 4 [K08012]
* CANX (104251251): calnexin [K08054]
* CALR3 (104250547): calreticulin [K08057]
* PIK3R4 (104264898): phosphoinositide 3-kinase regulatory subunit 4 [K08333; EC 2.7.11.1]
* BECN1 (104252211): beclin [K08334]
* ATG7 (104251453): ubiquitin-like modifier-activating enzyme ATG7 [K08337]
* ATG5 (104253925): autophagy-related protein 5 [K08339]
* GABARAPL2 (104252980): GABA(A) receptor-associated protein [K08341]
* GABARAPL1 (104258908): GABA(A) receptor-associated protein [K08341]
* ATG4C (104251024): cysteine protease ATG4 [K08342; EC 3.4.22.-]
* ATG4A (104251337): cysteine protease ATG4 [K08342; EC 3.4.22.-]
* ATG4B (104251362): cysteine protease ATG4 [K08342; EC 3.4.22.-]
* ATG3 (104259118): ubiquitin-like-conjugating enzyme ATG3 [K08343]
* STX7 (104254140): syntaxin-7 [K08488]
* STX18 (104259859): syntaxin 18 [K08492]
* SNAP23 (104262796): synaptosomal-associated protein 23 isoform X1 [K08508]
* VAMP7 (104258398): vesicle-associated membrane protein 7 isoform X1 [K08515]
* SEC22B (104257400): vesicle transport protein SEC22 [K08517]
* SEC61B (104263931): protein transport protein SEC61 subunit beta [K09481]
* COLEC12 (104260608): collectin sub-family member 12 [K10062]
* 104259779: pulmonary surfactant-associated protein A-like [K10067]
* M6PR (104253601): cation-dependent mannose-6-phosphate receptor [K10089]
* 104257882: ficolin [K10104]
* TLR4 (104255144): toll-like receptor 4 [K10160]
* DYNC1H1 (104262988): LOW QUALITY PROTEIN: cytoplasmic dynein 1 heavy chain 1 [K10413]
* DYNC1I1 (104250268): cytoplasmic dynein 1 intermediate chain 1 [K10415]
* DYNC1I2 (104258341): cytoplasmic dynein 1 intermediate chain 2 isoform X1 [K10415]
* DYNC1LI1 (104251413): cytoplasmic dynein 1 light intermediate chain 1 [K10416]
* DYNC1LI2 (104252225): cytoplasmic dynein 1 light intermediate chain 2 [K10416]
* DYNC2LI1 (104251190): cytoplasmic dynein 2 light intermediate chain 1 [K10417]
* 104253315: dynein light chain 1, cytoplasmic-like [K10418]
* DYNLL2 (104260234): dynein light chain 2, cytoplasmic [K10418]
* DYNLRB1 (104252639): dynein light chain roadblock-type 1 [K10419]
* DYNLRB2 (104261606): dynein light chain roadblock-type 2 [K10419]
* DYNLT3 (104251962): dynein light chain Tctex-type 3 [K10420]
* DYNLT1 (104263667): dynein light chain Tctex-type 1-like [K10420]
* DCTN3 (104251072): dynactin subunit 3 [K10425]
* DCTN4 (104264224): dynactin subunit 4 isoform X1 [K10426]
* DCTN5 (104252698): dynactin subunit 5 isoform X1 [K10427]
* MAP1LC3B (104252451): microtubule-associated proteins 1A\/1B light chain 3B [K10435]
* MAP1LC3C (104255750): microtubule-associated proteins 1A\/1B light chain 3C [K10435]
* MAP1LC3A (104264257): microtubule-associated proteins 1A\/1B light chain 3A [K10435]
* 104253887: myeloperoxidase-like [K10789; EC 1.11.2.2]
* 104256813: myeloperoxidase-like [K10789; EC 1.11.2.2]
* SEC61A2 (104260291): protein transport protein SEC61 subunit alpha [K10956]
* SEC61A1 (104260753): protein transport protein SEC61 subunit alpha [K10956]
* HGS (104253641): hepatocyte growth factor-regulated tyrosine kinase substrate [K12182]
* EEA1 (104250340): early endosome antigen 1 [K12478]
* NOS1 (104256505): nitric-oxide synthase, brain [K13240; EC 1.14.13.39]
* VAMP2 (104256458): vesicle-associated membrane protein 2 [K13504]
* VAMP3 (104250528): vesicle-associated membrane protein 3 [K13505]
* STX12 (104251698): syntaxin-12 [K13813]
* MARCO (104258185): macrophage receptor with collagenous structure [K13884]
* SCARB1 (104256526): scavenger receptor class B member 1 [K13885]
* LYZ (104260322): LOW QUALITY PROTEIN: lysozyme C-like [K13915; EC 3.2.1.17]
* ALB (104259681): serum albumin [K16141]
* 104259684: LOW QUALITY PROTEIN: alpha-fetoprotein-like [K16141]
* ACTR1A (104260326): alpha-centractin [K16575]
* ACTR10 (104253843): actin-related protein 10 [K16576]
* THBS1 (104258978): thrombospondin 1 [K16857]
* ATG16L1 (104251332): autophagy-related protein 16-1 [K17890]
* RUBCN (104254891): run domain Beclin-1 interacting and cysteine-rich containing protein [K19330]
* 104259173: run domain Beclin-1 interacting and cysteine-rich containing protein [K19330]
* RABGEF1 (104253988): Rab5 GDP/GTP exchange factor [K20131]
* OSBPL2 (104256516): oxysterol-binding protein-related protein 1/2 [K20174]
* VPS11 (104256251): vacuolar protein sorting-associated protein 11 [K20179]
* VPS18 (104251869): vacuolar protein sorting-associated protein 18 [K20181]
* VPS33A (104264149): vacuolar protein sorting-associated protein 33A [K20182]
* VPS39 (104250843): Vam6/Vps39-like protein vacuolar protein sorting-associated protein 39 [K20183]
* VPS41 (104254053): vacuolar protein sorting-associated protein 41 [K20184]
* MON1A (104256274): vacuolar fusion protein MON1 [K20195]
* UVRAG (104254550): UV radiation resistance-associated gene protein [K21249]
* CYBB (104255259): NADPH oxidase 2 [K21421; EC 1.-.-.-]
* HVCN1 (104254081): voltage-gated hydrogen channel 1 [K22644]
* TIMD4 (104259074): T-cell immunoglobulin and mucin domain-containing protein 4 [K26936]
* CCZ1 (104251118): vacuolar fusion protein CCZ1, animal type [K27045]
* GAPVD1 (104257552): GTPase-activating protein and VPS9 domain-containing protein 1 [K27566]

The pathway described above: Phagosome - Gavia stellata (red-throated loon)
KEGG pathway gste04145
Class: Cellular Processes > Transport and catabolism
